Malonyl-CoA biosynthesis in Mycobacterium fragae

Class: Lipid metabolism. Proteins placed by automatic annotation (unreviewed entries).

Sub-pathway: malonyl-CoA from acetyl-CoA
Step 1 of 1: biotin carboxylase (EC 6.3.4.14). Genes: AWC06_12630 (A0A1X1UWK7)
  N(6)-biotinyl-L-lysyl-[protein] + hydrogencarbonate + ATP = N(6)-carboxybiotinyl-L-lysyl-[protein] + ADP + phosphate + H(+) [RHEA:13501]
